Organism: Mucilaginibacter gilvus. Proteins placed by automatic annotation (unreviewed entries).

Other members. Genes: EPL05_12070 (A0A3S3VEC5), EPL05_21455 (A0A444MJ83)

Pathway: L-arabinan degradation (glycan metabolism) in Mucilaginibacter gilvus.
